A KEGG organism pathway
Organism: Pteropus alecto (black flying fox) (Eukaryotes > Animals > Mammals > Chiroptera)
Projected from a reference pathway through KEGG orthologs, so not all of it need apply to this organism.

Reaction sequence 1
1. Acetyl-CoA + Oxaloacetate <=> Citrate. Citrate + CoA <=> Acetyl-CoA + H2O + Oxaloacetate (R00351, EC 2.3.3.1). Catalysed by citrate synthase: CS (102878301).
2. Citrate <=> Isocitrate. Citrate <=> cis-Aconitate + H2O (R01325, EC 4.2.1.3). Catalysed by aconitate hydratase: ACO1 (102888988), ACO2 (102891230). Then: Isocitrate <=> cis-Aconitate + H2O (R01900, EC 4.2.1.3). Catalysed by aconitate hydratase: ACO1, ACO2. Alternatively: Citrate <=> Isocitrate (R01324, EC 4.2.1.3). Catalysed by aconitate hydratase: ACO1, ACO2.
3. Isocitrate => 2-Oxoglutarate. Isocitrate + NADP+ <=> Oxalosuccinate + NADPH + H+ (R01899, EC 1.1.1.42). Catalysed by isocitrate dehydrogenase: IDH2 (102885050), IDH1 (102891405). Then: Oxalosuccinate <=> 2-Oxoglutarate + CO2 (R00268, EC 1.1.1.42). Catalysed by isocitrate dehydrogenase: IDH2, IDH1. Alternatively: Isocitrate + NADP+ <=> 2-Oxoglutarate + CO2 + NADPH + H+ (R00267, EC 1.1.1.42). Catalysed by isocitrate dehydrogenase: IDH2, IDH1. Alternatively: Isocitrate + NAD+ <=> 2-Oxoglutarate + CO2 + NADH + H+ (R00709, EC 1.1.1.41). Catalysed by isocitrate dehydrogenase (NAD+): IDH3B (102879783), IDH3G (102885938), 102889641, IDH3A (102898135).
4. 2-Oxoglutarate + Enzyme N6-(lipoyl)lysine => [Dihydrolipoyllysine-residue succinyltransferase] S-succinyldihydrolipoyllysine. 2-Oxoglutarate + Thiamin diphosphate <=> 3-Carboxy-1-hydroxypropyl-ThPP + CO2 (R00621, EC 1.2.4.2). Catalysed by 2-oxoglutarate dehydrogenase E1 component: OGDH (102885665), OGDHL (102895768). Then: 3-Carboxy-1-hydroxypropyl-ThPP + Enzyme N6-(lipoyl)lysine <=> [Dihydrolipoyllysine-residue succinyltransferase] S-succinyldihydrolipoyllysine + Thiamin diphosphate (R03316, EC 1.2.4.2). Catalysed by 2-oxoglutarate dehydrogenase E1 component: OGDH, OGDHL. Alternatively: 2-Oxoglutarate + Enzyme N6-(lipoyl)lysine <=> [Dihydrolipoyllysine-residue succinyltransferase] S-succinyldihydrolipoyllysine + CO2 (R01700, EC 1.2.4.2). Catalysed by 2-oxoglutarate dehydrogenase E1 component: OGDH, OGDHL.
5. [Dihydrolipoyllysine-residue succinyltransferase] S-succinyldihydrolipoyllysine <=> Succinyl-CoA + Enzyme N6-(dihydrolipoyl)lysine. Succinyl-CoA + Enzyme N6-(dihydrolipoyl)lysine <=> CoA + [Dihydrolipoyllysine-residue succinyltransferase] S-succinyldihydrolipoyllysine (R02570, EC 2.3.1.61). Catalysed by 2-oxoglutarate dehydrogenase E2 component (dihydrolipoamide succinyltransferase): DLST (102889294).
6. Enzyme N6-(dihydrolipoyl)lysine <=> Enzyme N6-(lipoyl)lysine. Enzyme N6-(dihydrolipoyl)lysine + NAD+ <=> Enzyme N6-(lipoyl)lysine + NADH + H+ (R07618, EC 1.8.1.4). Catalysed by dihydrolipoyl dehydrogenase: DLD (102881871).
7. Succinyl-CoA <=> Succinate. GTP + Succinate + CoA <=> GDP + Orthophosphate + Succinyl-CoA (R00432, EC 6.2.1.4). Catalysed by succinyl-CoA synthetase alpha subunit: SUCLG1 (102896203); succinyl-CoA synthetase beta subunit: SUCLG2 (102884095), SUCLA2 (102891625). Alternatively: ITP + Succinate + CoA <=> IDP + Orthophosphate + Succinyl-CoA (R00727, EC 6.2.1.4). Catalysed by succinyl-CoA synthetase alpha subunit: SUCLG1; succinyl-CoA synthetase beta subunit: SUCLG2, SUCLA2.
8. Succinate <=> Fumarate. Quinone + Succinate <=> Hydroquinone + Fumarate (R02164, EC 1.3.5.1). Catalysed by succinate dehydrogenase (ubiquinone) flavoprotein subunit: SDHA (102897292); succinate dehydrogenase (ubiquinone) iron-sulfur subunit: SDHB (102894659); succinate dehydrogenase (ubiquinone) cytochrome b560 subunit: SDHC (102894125); succinate dehydrogenase (ubiquinone) membrane anchor subunit: SDHD (102885251).
9. Fumarate <=> (S)-Malate. (S)-Malate <=> Fumarate + H2O (R01082, EC 4.2.1.2). Catalysed by fumarate hydratase, class II: FH (102881861).
10. (S)-Malate <=> Oxaloacetate. (S)-Malate + NAD+ <=> Oxaloacetate + NADH + H+ (R00342, EC 1.1.1.37). Catalysed by malate dehydrogenase: MDH1 (102878302); malate dehydrogenase: MDH2 (102894928).

Reaction sequence 2
1. Pyruvate + Thiamin diphosphate => 2-(alpha-Hydroxyethyl)thiamine diphosphate. Pyruvate + Thiamin diphosphate <=> 2-(alpha-Hydroxyethyl)thiamine diphosphate + CO2 (R00014, EC 1.2.4.1). Catalysed by pyruvate dehydrogenase E1 component subunit alpha: PDHA1 (102882467), PDHA2 (102897181); pyruvate dehydrogenase E1 component subunit beta: PDHB (102884762).
2. 2-(alpha-Hydroxyethyl)thiamine diphosphate + Enzyme N6-(lipoyl)lysine <=> [Dihydrolipoyllysine-residue acetyltransferase] S-acetyldihydrolipoyllysine + Thiamin diphosphate (R03270, EC 1.2.4.1). Catalysed by pyruvate dehydrogenase E1 component subunit alpha: PDHA1, PDHA2; pyruvate dehydrogenase E1 component subunit beta: PDHB.
3. [Dihydrolipoyllysine-residue acetyltransferase] S-acetyldihydrolipoyllysine <=> Acetyl-CoA + Enzyme N6-(dihydrolipoyl)lysine. Acetyl-CoA + Enzyme N6-(dihydrolipoyl)lysine <=> CoA + [Dihydrolipoyllysine-residue acetyltransferase] S-acetyldihydrolipoyllysine (R02569, EC 2.3.1.12). Catalysed by pyruvate dehydrogenase E2 component (dihydrolipoyllysine-residue acetyltransferase): DLAT (102886410).
  Alternative to steps 1-3: Pyruvate => Acetyl-CoA. Pyruvate + CoA + NAD+ <=> Acetyl-CoA + CO2 + NADH + H+ (R00209, EC 1.2.1.104). Catalysed by pyruvate dehydrogenase E1 component subunit alpha: PDHA1, PDHA2; pyruvate dehydrogenase E1 component subunit beta: PDHB; dihydrolipoyl dehydrogenase: DLD; pyruvate dehydrogenase E2 component (dihydrolipoyllysine-residue acetyltransferase): DLAT.
4. Enzyme N6-(dihydrolipoyl)lysine <=> Enzyme N6-(lipoyl)lysine. Reaction R07618 (DLD), as in step 6 of reaction sequence 1.

Further reactions
  Acetyl-CoA + Oxaloacetate <=> Citrate. ATP + Citrate + CoA <=> ADP + Orthophosphate + Acetyl-CoA + Oxaloacetate (R00352, EC 2.3.3.8). Catalysed by ATP citrate (pro-S)-lyase: ACLY (102888049).
  Oxaloacetate => Phosphoenolpyruvate. GTP + Oxaloacetate <=> GDP + Phosphoenolpyruvate + CO2 (R00431, EC 4.1.1.32). Catalysed by phosphoenolpyruvate carboxykinase (GTP): PCK1 (102888528), PCK2 (102897596).
  Oxaloacetate => Phosphoenolpyruvate. ITP + Oxaloacetate <=> IDP + Phosphoenolpyruvate + CO2 (R00726, EC 4.1.1.32). Catalysed by phosphoenolpyruvate carboxykinase (GTP): PCK1, PCK2.
  Pyruvate => Oxaloacetate. ATP + Pyruvate + HCO3- <=> ADP + Orthophosphate + Oxaloacetate (R00344, EC 6.4.1.1). Catalysed by pyruvate carboxylase: PC (102894478).

Name of this pathway: Citrate cycle (TCA cycle) - Pteropus alecto (black flying fox)
KEGG pathway pale00020
Class: Metabolism > Carbohydrate metabolism

Modules complete in this genome
  Citrate cycle, first carbon oxidation, oxaloacetate => 2-oxoglutarate (M00010)
  Citrate cycle, second carbon oxidation, 2-oxoglutarate => oxaloacetate (M00011)
  Gluconeogenesis, oxaloacetate => fructose-6P (M00003)
  Citrate cycle (TCA cycle, Krebs cycle) (M00009)
  Pyruvate oxidation, pyruvate => acetyl-CoA (M00307)
